Organism: Mus musculus (translated from human by orthology)

Regulation collected from pathway and interaction resources:
1. Ar (Androgen receptor) regulates transcription of [this gene product] [HTRIdb; PMID 20610535]
2. Binding partners, no direction known: Nsf [HINT, HPRD, SPIKE; PMID 12554740, 20562859, 33961781, 35271311]; Stx8 [HPRD, SPIKE; PMID 10683148, 16189514]

Target: Napg
Identifier: Q9CWZ7
Protein name: Gamma-soluble NSF attachment protein